# Phosphotransferase system (PTS) - Tsuneonella dongtanensis
KEGG pathway ado02060
Organism: Tsuneonella dongtanensis (Prokaryotes > Bacteria > Alphaproteobacteria > Tsuneonella)
The steps and any description are KEGG's general ones. This genome's genes are matched to them by orthology.
Class: Environmental Information Processing > Membrane transport

[Interactions and regulation (reference wiring, genes placed by orthology)]
* ptsO activates manX by phosphorylation.
* manX is linked to D-Mannose 6-phosphate (relation type not given).
* D-Mannose is linked to manX (relation type not given).
* Nitrogen is linked to ptsN (relation type not given).

[Genes]
* ptsO (A6F68_01570): Phosphocarrier protein NPr [K02784]
* manX (A6F68_01571): PTS system mannose-specific EIIAB component [K02793; EC 2.7.1.191]
* ptsI (A6F68_00972): Phosphoenolpyruvate-protein phosphotransferase [K08484; EC 2.7.3.9]
* ptsN (A6F68_00490): Nitrogen regulatory protein [K02806; EC 2.7.1.-]
